Organism: Cenchrus purpureus
Source: MapMan bin assignment (PLAZA 5.0)

Genes assigned to this bin (3):
- GWHGAORA034846
- GWHGAORA014442
- GWHGAORA034836

MapMan bin: Nucleotide metabolism > purines > catabolism > ureidoglycolate amidohydrolase
Identifier: 6.1.5.10
Parent bin: Nucleotide metabolism > purines > catabolism
